A KEGG organism pathway
Organism: Ochrobactrum sp. MT180101 (Prokaryotes > Bacteria > Alphaproteobacteria > Ochrobactrum)
Projected from a reference pathway through KEGG orthologs, so not all of it need apply to this organism.

Reactions
* (5S,6S)-6-Amino-5-hydroxycyclohexa-1,3-diene-1-carboxylate <=> (1R,6S)-6-Amino-5-oxocyclohex-2-ene-1-carboxylate (R09707, EC 5.3.3.17). Catalysed by trans-2,3-dihydro-3-hydroxyanthranilate isomerase: HGK82_07295.
* 5-Methylphenazine-1-carboxylate => Pyocyanine. 5-Methylphenazine-1-carboxylate + NADH + Oxygen <=> Pyocyanine + NAD+ + CO2 + H2O (R11346, EC 1.14.13.218). Catalysed by 5-methylphenazine-1-carboxylate 1-monooxygenase: HGK82_22735.
* Phenazine-1-carboxylate => 1-Hydroxyphenazine. Phenazine-1-carboxylate + NADH + Oxygen + H+ <=> 1-Hydroxyphenazine + NAD+ + CO2 + H2O (R11578, EC 1.14.13.218). Catalysed by 5-methylphenazine-1-carboxylate 1-monooxygenase: HGK82_22735.

Compounds on the reference map, across all species
Anthranilate; Chorismate; Pyocyanine; Octanoyl-CoA; Anthraniloyl-CoA; 2-Heptyl-3-hydroxy-quinolone; Phenazine-1,6-dicarboxylic acid; 2-Amino-2-deoxyisochorismate; (5S,6S)-6-Amino-5-hydroxycyclohexa-1,3-diene-1-carboxylate; (1R,6S)-6-Amino-5-oxocyclohex-2-ene-1-carboxylate; 2-Heptyl-4(1H)-quinolone; 5,10-Dihydrophenazine-1-carboxylate; 9-(Dimethylallyl)-5,10-dihydrophenazine-1-carboxylate; 5-Methylphenazine-1-carboxylate; (1R,6R)-1,4,5,5a,6,9-Hexahydrophenazine-1,6-dicarboxylate; (1R,10aS)-1,4,10,10a-Tetrahydrophenazine-1,6-dicarboxylate; (5aS)-5,5a-Dihydrophenazine-1,6-dicarboxylate; (1R,10aS)-1,4,10,10a-Tetrahydrophenazine-1-carboxylate; (10aS)-10,10a-Dihydrophenazine-1-carboxylate; (1R)-1,4,5,10-Tetrahydrophenazine-1-carboxylate; Phenazine-1-carboxylate; (2-Aminobenzoyl)acetyl-CoA; (2-Aminobenzoyl)acetate; (1R,5aS,6R)-4a-Hydroxy-1,4,4a,5,5a,6,9,10a-octahydrophenazine-1,6-dicarboxylate; 5,10-Dihydrophenazine-1,6-dicarboxylate; 5,10-Dihydrophenazine; Phenazine; 1-Hydroxyphenazine; S-Anthraniloyl-L-cysteinyl-protein; S-Octanoyl-L-cysteinyl-protein; 1-(2-Aminophenyl)decane-1,3-dione

Name of this pathway: Phenazine biosynthesis - Ochrobactrum sp. MT180101
KEGG pathway ocr00405
Class: Metabolism > Biosynthesis of other secondary metabolites

Related pathways
* Phenylalanine, tyrosine and tryptophan biosynthesis
